Glycine and Serine Metabolism in Pseudoalteromonas byunsanensis JCM 12483
Subsystem of EMBL GEMs Pseudoalteromonas byunsanensis JCM 12483, a genome-scale metabolic model of Pseudoalteromonas byunsanensis JCM 12483. It holds 7 reactions and 12 genes.
The model file names no subsystems; reactions are grouped by the subsystem or pathway that their identifiers have in BiGG, VMH, KEGG or MetaCyc, so a group may be only a fragment of its pathway.

- 3-Phospho-D-glycerate + NAD+ -> 3-Phosphohydroxypyruvate + H+ + NADH in the cytosol. Phosphoglycerate dehydrogenase (EC 1.1.1.95), encoded by WP_070991873.1 or WP_070993433.1.
- 3-Phosphohydroxypyruvate + L-Glutamate -> 2-Oxoglutarate + O-Phospho-L-serine in the cytosol. Phosphoserine transaminase (EC 2.6.1.52), encoded by WP_070990630.1.
- H2O + O-Phospho-L-serine -> Phosphate + L-Serine in the cytosol. Phosphoserine phosphatase (L-serine) (EC 3.1.3.3), encoded by WP_070992700.1 or WP_070993381.1 or WP_084228114.1.
- L-Serine + 5,6,7,8-Tetrahydrofolate <-> Glycine + H2O + 5,10-Methylenetetrahydrofolate in the cytosol. Glycine hydroxymethyltransferase, reversible (EC 2.1.2.1), encoded by WP_070993256.1.
- Acetyl-CoA + Glycine <-> L-2-Amino-3-oxobutanoate + CoA in the cytosol. Glycine C-acetyltransferase (EC 2.3.1.37), encoded by WP_070991761.1 or WP_084228209.1.
- L-Serine -> Ammonium + Pyruvate in the cytosol. L-serine deaminase (EC 4.3.1.19), encoded by WP_070991224.1 or WP_070991514.1.
- NAD+ + L-Threonine -> L-2-Amino-3-oxobutanoate + H+ + NADH in the cytosol. L-threonine dehydrogenase (EC 1.1.1.103), encoded by WP_070991760.1.